# One carbon pool by folate - Pseudomonas silvicola
KEGG pathway psiv00670
Organism: Pseudomonas silvicola (Prokaryotes > Bacteria > other Gammaproteobacteria > Pseudomonas)
The steps and any description are KEGG's general ones. This genome's genes are matched to them by orthology.
Only part of this genome's gene assignments is listed here.
Class: Metabolism > Metabolism of cofactors and vitamins

## C1-unit interconversion, prokaryotes (module M00140, partly present)
1. Tetrahydrofolate <=> 5,10-Methylenetetrahydrofolate. 5,10-Methylenetetrahydrofolate + Glycine + H2O <=> Tetrahydrofolate + L-Serine (R00945, EC 2.1.2.1). Catalysed by glycine hydroxymethyltransferase: LZ023_08695, LZ023_10560.
2. 5,10-Methylenetetrahydrofolate <=> 5,10-Methenyltetrahydrofolate. 5,10-Methylenetetrahydrofolate + NADP+ <=> 5,10-Methenyltetrahydrofolate + NADPH (R01220, EC 1.5.1.5). Catalysed by methylenetetrahydrofolate dehydrogenase (NADP+) / methenyltetrahydrofolate cyclohydrolase: folD (LZ023_00005), folD (LZ023_13760), folD (LZ023_17250).
3. 5,10-Methenyltetrahydrofolate <=> 10-Formyltetrahydrofolate. 5,10-Methenyltetrahydrofolate + H2O <=> 10-Formyltetrahydrofolate + H+ (R01655, EC 3.5.4.9). Catalysed by methylenetetrahydrofolate dehydrogenase (NADP+) / methenyltetrahydrofolate cyclohydrolase: folD.
4. 10-Formyltetrahydrofolate <=> Tetrahydrofolate. Reaction R00943.

## Methionine degradation (module M00035, partly present)
1. L-Methionine => S-Adenosyl-L-methionine. Orthophosphate + Diphosphate + S-Adenosyl-L-methionine <=> ATP + L-Methionine + H2O (R00177, EC 2.5.1.6). Catalysed by S-adenosylmethionine synthetase: metK (LZ023_06505).
2. S-Adenosyl-L-methionine => S-Adenosyl-L-homocysteine. Reaction R04858.
3. S-Adenosyl-L-homocysteine => L-Homocysteine. S-Adenosyl-L-homocysteine + H2O <=> Adenosine + L-Homocysteine (R00192, EC 3.13.2.1). Catalysed by adenosylhomocysteinase: ahcY (LZ023_06465).
4. L-Serine + L-Homocysteine => L-Cystathionine. Reaction R01290.

## Further reactions
  5-Methyltetrahydrofolate <=> Tetrahydrofolate. 5-Methyltetrahydrofolate + L-Homocysteine <=> Tetrahydrofolate + L-Methionine (R00946, EC 2.1.1.13). Catalysed by 5-methyltetrahydrofolate--homocysteine methyltransferase: metH (LZ023_27725).
  Tetrahydrofolate <=> 5,10-Methylenetetrahydrofolate. [Protein]-S8-aminomethyldihydrolipoyllysine + Tetrahydrofolate <=> Dihydrolipoylprotein + 5,10-Methylenetetrahydrofolate + Ammonia (R04125, EC 2.1.2.10). Catalysed by glycine cleavage system T protein (aminomethyltransferase): gcvT (LZ023_02840), gcvT (LZ023_33545).
  Dihydrofolate <=> Tetrahydrofolate. Tetrahydrofolate + NAD+ <=> Dihydrofolate + NADH + H+ (R00936, EC 1.5.1.3). Catalysed by dihydromonapterin reductase / dihydrofolate reductase: folM (LZ023_34005).
  Dihydrofolate <=> Tetrahydrofolate. Tetrahydrofolate + NADP+ <=> Dihydrofolate + NADPH + H+ (R00939, EC 1.5.1.3). Catalysed by dihydromonapterin reductase / dihydrofolate reductase: folM.
  5,10-Methylenetetrahydrofolate => 5-Methyltetrahydrofolate. 5-Methyltetrahydrofolate + NAD+ <=> 5,10-Methylenetetrahydrofolate + NADH + H+ (R07168, EC 1.5.1.54). Catalysed by methylenetetrahydrofolate reductase (NADH): metF (LZ023_06460).
  5,10-Methenyltetrahydrofolate => Folinic acid. Folinic acid <=> 5,10-Methenyltetrahydrofolate + H2O (R02300, EC 2.1.2.10). Catalysed by glycine cleavage system T protein (aminomethyltransferase): gcvT.
  5,10-Methenyltetrahydrofolate => Tetrahydrofolate. 5'-Phosphoribosylglycinamide + 5,10-Methenyltetrahydrofolate + H2O <=> 5'-Phosphoribosyl-N-formylglycinamide + Tetrahydrofolate (R04326, EC 2.1.2.2). Catalysed by phosphoribosylglycinamide formyltransferase 1: purN (LZ023_31610).
  10-Formyltetrahydrofolate => Tetrahydrofolate. 10-Formyltetrahydrofolate + H2O <=> Formate + Tetrahydrofolate (R00944, EC 3.5.1.10). Catalysed by formyltetrahydrofolate deformylase: purU (LZ023_06820), purU (LZ023_10060), purU (LZ023_17270), purU (LZ023_34630).
  10-Formyltetrahydrofolate <=> Tetrahydrofolate. 10-Formyltetrahydrofolate + 5'-Phosphoribosylglycinamide <=> Tetrahydrofolate + 5'-Phosphoribosyl-N-formylglycinamide (R04325, EC 2.1.2.2). Catalysed by phosphoribosylglycinamide formyltransferase 1: purN.
  10-Formyltetrahydrofolate <=> Tetrahydrofolate. 10-Formyltetrahydrofolate + 1-(5'-Phosphoribosyl)-5-amino-4-imidazolecarboxamide <=> Tetrahydrofolate + 1-(5'-Phosphoribosyl)-5-formamido-4-imidazolecarboxamide (R04560, EC 2.1.2.3). Catalysed by phosphoribosylaminoimidazolecarboxamide formyltransferase / IMP cyclohydrolase: purH (LZ023_01030).

## Other genes on the map
  gcvP (LZ023_02830): glycine cleavage system P protein (glycine dehydrogenase) [K00281; EC 1.4.4.2]
  gcvP (LZ023_33535): glycine cleavage system P protein (glycine dehydrogenase) [K00281; EC 1.4.4.2]
  lpdA (LZ023_29790): dihydrolipoyl dehydrogenase [K00382; EC 1.8.1.4]
  gcvH (LZ023_02835): glycine cleavage system H protein [K02437]
  gcvH (LZ023_33530): glycine cleavage system H protein [K02437]

## Modules complete in this genome
  Glycine cleavage system (M00621)
